Organism: Solanum tuberosum
Source: MapMan bin assignment (Mercator4 v7, UniTato)

Genes assigned to this bin (2):
- Soltu.DM.04G034480
- Soltu.DM.12G025000

MapMan bin: Protein modification > targeting peptide maturation > plastid > plastidic signal peptidase *(PLSP/TPP)
Identifier: 18.12.3.4
Parent bin: Protein modification > targeting peptide maturation > plastid
